# Carbapenem biosynthesis - Arachidicoccus soli
KEGG pathway ark00332
Organism: Arachidicoccus soli (Prokaryotes > Bacteria > Bacteroidota > Arachidicoccus)
Derived from the reference map by orthology, which does not show that the pathway is active here.
Class: Metabolism > Biosynthesis of other secondary metabolites

Reactions:
- L-Glutamate => L-Glutamyl 5-phosphate. ATP + L-Glutamate <=> ADP + L-Glutamyl 5-phosphate (R00239, EC 2.7.2.11). Catalysed by glutamate 5-kinase: proB (D6B99_07935).
- L-Glutamyl 5-phosphate => L-Glutamate 5-semialdehyde. L-Glutamate 5-semialdehyde + Orthophosphate + NADP+ <=> L-Glutamyl 5-phosphate + NADPH + H+ (R03313, EC 1.2.1.41). Catalysed by glutamate-5-semialdehyde dehydrogenase: D6B99_07940.
